Clusters of the STRING functional association network
Organism: Macaca mulatta

Cyclin-dependent kinase, regulatory subunit, and Phosphorylation of proteins involved in G1/S transition by active Cyclin E:Cdk2 complexes: CDK3, CCNE2, CKS1B, CCNF, CKS2
Mixed, incl. Protein disulfide isomerase activity, and ATF6 (ATF6-alpha) activates chaperones: TMX1, HSPA5, EDEM3, XBP1, EIF2AK3, EDEM2, ANKRD45, CANX, PDIA6, ERN1, AGR3, P4HA3, SDF2L1, PRDX4, UGGT1, EIF2A, DNAJC10, ENSMMUP00000043660, TMX2, ERP27, PDIA2, ERO1A, PDIA4, ERO1B, UGGT2, TMX3, CALR3, ATF6B, DNAJB11, P4HB, EEF1E1, ATF6, LOC114672113, MANF, PDIA5, ERP29, ATF4, TMX4, DDIT3, CRELD2, EDEM1, ERP44, LOC720396
Mixed, incl. ATF6 (ATF6-alpha) activates chaperones, and Protein disulfide isomerase activity: HSPA5, EDEM3, XBP1, EIF2AK3, EDEM2, ANKRD45, CANX, PDIA6, ERN1, P4HA3, SDF2L1, PRDX4, UGGT1, EIF2A, DNAJC10, ENSMMUP00000043660, PDIA2, ERO1A, PDIA4, ERO1B, UGGT2, CALR3, ATF6B, DNAJB11, P4HB, EEF1E1, ATF6, LOC114672113, MANF, ERP29, ATF4, DDIT3, CRELD2, EDEM1
Mixed, incl. Protein disulfide isomerase activity, and Endoplasmic reticulum mannose trimming: EDEM3, EDEM2, ANKRD45, CANX, PDIA6, P4HA3, SDF2L1, PRDX4, UGGT1, DNAJC10, ENSMMUP00000043660, PDIA2, ERO1A, PDIA4, ERO1B, UGGT2, CALR3, DNAJB11, P4HB, EEF1E1, LOC114672113, MANF, ERP29, CRELD2, EDEM1
Mixed, incl. Protein folding in endoplasmic reticulum, and Protein disulfide isomerase activity: ANKRD45, CANX, PDIA6, P4HA3, SDF2L1, PRDX4, DNAJC10, ENSMMUP00000043660, PDIA2, ERO1A, PDIA4, ERO1B, CALR3, DNAJB11, P4HB, EEF1E1, LOC114672113, MANF, ERP29, CRELD2
Mixed, incl. Protein folding in endoplasmic reticulum, and Calreticulin/calnexin: ANKRD45, CANX, PDIA6, DNAJC10, ERO1A, PDIA4, ERO1B, CALR3, P4HB, LOC114672113, ERP29
Disulphide isomerase, and ERO1-like superfamily: PDIA6, ERO1A, PDIA4, ERO1B, P4HB
Calreticulin/calnexin, and Tapasin-ERp57 complex: ANKRD45, CANX, DNAJC10, CALR3, LOC114672113
Mixed, incl. ARMET-like, and Hsp90 protein: SDF2L1, ENSMMUP00000043660, DNAJB11, MANF, CRELD2
ER degradation-enhancing alpha-mannosidase-like protein 1/2/3, and UDP-glucosylation: EDEM3, EDEM2, UGGT1, UGGT2, EDEM1
ATF6-mediated unfolded protein response: XBP1, ATF6B, ATF6, ATF4, DDIT3
Protein disulfide isomerase activity, and Thioredoxin: TMX1, AGR3, TMX2, ERP27, TMX3, TMX4, ERP44
Mixed, incl. Dual-specificity phosphatase CDC14, C-terminal, and Wee1-like protein kinase: CDC14B, WEE1, CDK16, CCNG1, CDC25A, CDC14C, WEE2, CCNB3, CDC14A, CCNG2
Protein folding, and Internode region of axon: TBCB, TBCC, PFDN6, LOC707215, TUBB6, TUBB, TUBB1, TCP1, FAM161A, VBP1, CCT6A, TUBA4A, TUBA3D, PFDN5, F6QAX2_MACMU, ERMARD, TUBA8, MKKS, TUBA1A, CCT3, CCT2, CCT5, MARVELD2, CCT6B, TBCE, ENSMMUP00000052038, PDCL3, LOC106996503, TUBA1C, CCT7, TBCD, PFDN4, CCT8, BBS10, LOC707924, CCT4, ENSMMUP00000066739, PFDN2, LOC712612, ENSMMUP00000068149, TUBAL3, PFDN1, TBCA, TUBB2B, LOC706800, DCLK1, CCT8L2, TUBB4A, ENSMMUP00000080065, ENSMMUP00000080921
Microtubule-dependent trafficking of connexons from Golgi to the plasma membrane, and Post-chaperonin tubulin folding pathway: TBCB, TBCC, LOC707215, TUBB6, TUBB, TUBB1, TUBA4A, TUBA3D, F6QAX2_MACMU, TUBA8, TUBA1A, MARVELD2, TBCE, ENSMMUP00000052038, LOC106996503, TUBA1C, TBCD, ENSMMUP00000066739, LOC712612, ENSMMUP00000068149, TUBAL3, TBCA, TUBB2B, DCLK1, TUBB4A, ENSMMUP00000080921
Microtubule-dependent trafficking of connexons from Golgi to the plasma membrane: TUBB6, TUBB, TUBB1, TUBA4A, TUBA3D, F6QAX2_MACMU, TUBA8, TUBA1A, LOC106996503, TUBA1C, ENSMMUP00000066739, ENSMMUP00000068149, TUBAL3, TUBB2B, DCLK1, TUBB4A, ENSMMUP00000080921
Tubulin/FtsZ-like, C-terminal domain: TUBB6, TUBB1, TUBA4A, TUBA3D, F6QAX2_MACMU, TUBA1A, TUBA1C, TUBAL3, TUBB2B, DCLK1, TUBB4A, ENSMMUP00000080921
Tubulin/FtsZ-like, C-terminal domain: TUBB6, TUBA4A, F6QAX2_MACMU, TUBA1A, TUBA1C, TUBB2B, DCLK1
Wee1-like protein kinase, and M-phase inducer phosphatase: WEE1, CDK16, CDC25A, WEE2, CCNB3
Post-chaperonin tubulin folding pathway: TBCB, TBCC, TBCE, TBCD, LOC712612
GroEL-like equatorial domain superfamily, and Prefoldin complex: PFDN6, TCP1, FAM161A, VBP1, CCT6A, PFDN5, ERMARD, MKKS, CCT3, CCT2, CCT5, CCT6B, CCT7, PFDN4, CCT8, BBS10, CCT4, PFDN2, PFDN1, LOC706800, CCT8L2, ENSMMUP00000080065
Chaperonin-containing T-complex, and Protein FAM161A/B: TCP1, FAM161A, CCT6A, ERMARD, CCT3, CCT2, CCT5, CCT6B, CCT7, CCT8, BBS10, CCT4, CCT8L2, ENSMMUP00000080065
Chaperonin TCP-1, conserved site: TCP1, CCT3, CCT5, CCT7, CCT4
GroEL-like equatorial domain superfamily: FAM161A, CCT6B, BBS10, CCT8L2, ENSMMUP00000080065
Prefoldin beta-like: PFDN6, PFDN5, PFDN4, PFDN2, PFDN1
Microtubule plus-end binding, and Suppressor of white apricot: CLASP1, CLASRP, MAPRE2, MAPRE3, CLIP1, CLIP2, MTUS2, CKAP5, SLAIN2, TRIM36, MAPRE1
EB1, C-terminal, and SLAIN motif-containing protein: MAPRE3, CLIP1, CKAP5, SLAIN2, MAPRE1
Mixed, incl. DnaJ homolog subfamily C member 8, and DnaJ domain: VPS13C, DDX59, DNAJC27, FAM149B1, TMEM230, DNAJC12, GNG10, TPPP2, CHCHD2, DNAJC21, DNAJC8, DNAJC9, DNAJC13, PODXL, RIC3, TBC1D32, LOC705741
Mixed, incl. DnaJ domain, and Transmembrane protein 230/134: VPS13C, TMEM230, DNAJC12, GNG10, TPPP2, CHCHD2, DNAJC21, DNAJC8, DNAJC13, PODXL, RIC3
Mixed, incl. Transmembrane protein 230/134, and CD34/Podocalyxin: VPS13C, TMEM230, CHCHD2, PODXL, RIC3
Mixed, incl. Protein FAM149, and PHAF1/Protein broad-minded: DDX59, DNAJC27, FAM149B1, DNAJC9, TBC1D32, LOC705741
Spliceosomal snRNP complex: SNRPD3, TXNL4A, SF3A1, PRPF4, HTATSF1, SNRPD2, SF3B4, SNRPB, SNRNP27, SF3B2, EFTUD2, PRPF6, PRPF3, LSM10, SF3B3, USP39, RBM42, SNRNP40, SF3B1, SNRNP200, LRMDA, SNRNP70, SNRPC, DDX46, SNRPD2-2, LSM2, SNRPA, LSM7, SNRPC-2, DDX42, DDX23, TMIGD2, ENSMMUP00000056838, SF3B6, SNRPA1, NAA38-2, PRPF31, LSM6, SART1, SNRPE, RBM41, SNRPD1, TXNL4B, ENSMMUP00000068859, LSM5, ENSMMUP00000069555, PRPF8, ENSMMUP00000070804, SNRPG, PHF5A, SF3A3, CD2BP2, SNRPB2, LSM3, SF3A2, LSM4
Spliceosomal snRNP complex: SNRPD3, TXNL4A, SF3A1, PRPF4, HTATSF1, SNRPD2, SF3B4, SNRPB, SF3B2, EFTUD2, PRPF6, PRPF3, LSM10, SF3B3, SNRNP40, SF3B1, SNRNP200, LRMDA, SNRNP70, SNRPC, DDX46, SNRPD2-2, LSM2, SNRPA, LSM7, SNRPC-2, DDX42, DDX23, ENSMMUP00000056838, SF3B6, SNRPA1, NAA38-2, PRPF31, LSM6, SART1, SNRPE, RBM41, SNRPD1, ENSMMUP00000068859, LSM5, ENSMMUP00000069555, PRPF8, ENSMMUP00000070804, SNRPG, PHF5A, SF3A3, SNRPB2, LSM3, SF3A2, LSM4
U4/U6 x U5 tri-snRNP complex, and U1 snRNA binding: SNRPD3, TXNL4A, SF3A1, PRPF4, SNRPD2, SNRPB, EFTUD2, PRPF6, PRPF3, LSM10, SNRNP40, SNRNP200, SNRNP70, SNRPC, SNRPD2-2, LSM2, SNRPA, LSM7, SNRPC-2, DDX23, ENSMMUP00000056838, SNRPA1, NAA38-2, PRPF31, LSM6, SART1, SNRPE, SNRPD1, LSM5, ENSMMUP00000069555, PRPF8, ENSMMUP00000070804, SNRPG, SF3A3, SNRPB2, LSM3, SF3A2, LSM4
U4/U6 x U5 tri-snRNP complex: SNRPD3, TXNL4A, SF3A1, PRPF4, SNRPD2, SNRPB, EFTUD2, PRPF6, PRPF3, SNRNP40, SNRNP200, LSM2, LSM7, DDX23, ENSMMUP00000056838, SNRPA1, NAA38-2, PRPF31, LSM6, SART1, SNRPE, SNRPD1, LSM5, PRPF8, SNRPG, SF3A3, SNRPB2, LSM3, SF3A2, LSM4
U4/U6 x U5 tri-snRNP complex: TXNL4A, PRPF4, EFTUD2, PRPF6, PRPF3, SNRNP40, SNRNP200, LSM2, LSM7, DDX23, NAA38-2, PRPF31, LSM6, SART1, SNRPE, LSM5, PRPF8, LSM3, LSM4
U4/U6 x U5 tri-snRNP complex: TXNL4A, PRPF4, EFTUD2, PRPF6, PRPF3, SNRNP40, SNRNP200, DDX23, PRPF31, SART1, PRPF8
Catalytic step 1 spliceosome, and Pre-mRNA-splicing factor Syf1-like: EFTUD2, PRPF6, SNRNP40, SNRNP200, PRPF8
Lsm2-8 complex: LSM7, NAA38-2, LSM6, LSM5, LSM4
U2-type prespliceosome assembly: SNRPD3, SF3A1, SNRPD2, SNRPB, ENSMMUP00000056838, SNRPA1, SNRPD1, SNRPG, SF3A3, SNRPB2, SF3A2
